Pentose and glucuronate interconversions in Eggerthella lenta DSM 15644
Subsystem of AGORA2 Eggerthella lenta DSM 15644, a genome-scale metabolic model of Eggerthella lenta DSM 15644, version 2.01. It holds 5 reactions and 30 genes.

- D-Arabinonate ⇌ 2-Dehydro-3-deoxy-D-xylonate + H2O in the cytosol. D-Arabinonate hydro-lyase, encoded by Eggerthella_lenta_DSM15644.CDS.3253_CDS or Eggerthella_lenta_DSM15644.CDS.3253.
- L-arabinitol + NADP+ ⇌ L-arabinose + H+ + NADPH in the cytosol. L-arabinitol:NADP oxidoreductase (EC 1.1.1.21), encoded by Eggerthella_lenta_DSM15644.CDS.1514_CDS or Eggerthella_lenta_DSM15644.CDS.1514.
- Undecaprenyl phosphate + UDP-D-galactose(2-) ⇌ alpha-D-Galactosyl-diphosphoundecaprenol + UMP in the cytosol. UDP galactose:undecaprenyl-phosphate galactose phosphotransferase, encoded by Eggerthella_lenta_DSM15644.CDS.788 or Eggerthella_lenta_DSM15644.CDS.2633_CDS or Eggerthella_lenta_DSM15644.CDS.505 or Eggerthella_lenta_DSM15644.CDS.787 or Eggerthella_lenta_DSM15644.CDS.788_CDS or Eggerthella_lenta_DSM15644.CDS.2915_CDS or Eggerthella_lenta_DSM15644.CDS.832 or Eggerthella_lenta_DSM15644.CDS.787_CDS or Eggerthella_lenta_DSM15644.CDS.2829 or Eggerthella_lenta_DSM15644.CDS.724_CDS or Eggerthella_lenta_DSM15644.CDS.505_CDS or Eggerthella_lenta_DSM15644.CDS.2633 or Eggerthella_lenta_DSM15644.CDS.2829_CDS or Eggerthella_lenta_DSM15644.CDS.832_CDS or Eggerthella_lenta_DSM15644.CDS.724 or Eggerthella_lenta_DSM15644.CDS.2915.
- H2O + 2 NAD+ + UDPglucose ⇌ 3 H+ + 2 NADH + UDP-D-glucuronate in the cytosol. UDPglucoseNAD+ oxidoreductase (EC 1.1.1.22), encoded by Eggerthella_lenta_DSM15644.CDS.830 or Eggerthella_lenta_DSM15644.CDS.524_CDS or Eggerthella_lenta_DSM15644.CDS.830_CDS or Eggerthella_lenta_DSM15644.CDS.784 or Eggerthella_lenta_DSM15644.CDS.784_CDS or Eggerthella_lenta_DSM15644.CDS.2649_CDS or Eggerthella_lenta_DSM15644.CDS.524 or Eggerthella_lenta_DSM15644.CDS.2649.
- aldehydo-D-xylose ⇌ D-xylulose in the cytosol. xylose isomerase (EC 5.3.1.5), encoded by Eggerthella_lenta_DSM15644.CDS.3112_CDS or Eggerthella_lenta_DSM15644.CDS.3112.